MapMan bin: Coenzyme metabolism > iron-sulfur cluster assembly machinery > mitochondrial ISC system > transfer phase > chaperone (HSCB)
Species: Manihot esculenta
Database: MapMan bin assignment (MapMan store resource 540)
Identifier: 7.11.2.2.6
Parent bin: Coenzyme metabolism > iron-sulfur cluster assembly machinery > mitochondrial ISC system > transfer phase

Genes assigned to this bin (1):
- LOC110621003 (iron-sulfur cluster co-chaperone protein HscB homolog)
